Prephenate biosynthesis in Fragilariopsis cylindrus CCMP1102

Class: Metabolic intermediate biosynthesis. Proteins placed by automatic annotation (unreviewed entries).

Other members. Genes: FRACYDRAFT_160102 (A0A1E7FY19)
